# Alanine, aspartate and glutamate metabolism - Alloyangia pacifica
KEGG pathway ypac00250
Organism: Alloyangia pacifica (Prokaryotes > Bacteria > Alphaproteobacteria > Alloyangia)
Derived from the reference map by orthology, which does not show that the pathway is active here.
Only part of this genome's gene assignments is listed here.
Class: Metabolism > Amino acid metabolism

## GABA (gamma-Aminobutyrate) shunt (module M00027, partly present)
1) L-Glutamate => 4-Aminobutanoate. Reaction R00261.
2) 4-Aminobutanoate <=> Succinate semialdehyde. 4-Aminobutanoate + Pyruvate <=> Succinate semialdehyde + L-Alanine (R10178, EC 2.6.1.96). Catalysed by 4-aminobutyrate---pyruvate transaminase: CEW88_05875.
3) Succinate semialdehyde => Succinate. Succinate semialdehyde + NAD+ + H2O <=> Succinate + NADH + H+ (R00713, EC 1.2.1.16). Catalysed by succinate-semialdehyde dehydrogenase / glutarate-semialdehyde dehydrogenase: gabD (CEW88_00055), gabD (CEW88_19280). Alternatively: Succinate semialdehyde + NADP+ + H2O <=> Succinate + NADPH + H+ (R00714, EC 1.2.1.16, 1.2.1.79). Catalysed by succinate-semialdehyde dehydrogenase / glutarate-semialdehyde dehydrogenase: gabD.

## Further reactions
* L-Glutamate <=> Ammonia + 2-Oxoglutarate. L-Glutamate + NAD+ + H2O <=> 2-Oxoglutarate + Ammonia + NADH + H+ (R00243, EC 1.4.1.3). Catalysed by glutamate dehydrogenase (NAD(P)+): CEW88_10440.
* L-Glutamate <=> Ammonia + 2-Oxoglutarate. L-Glutamate + NADP+ + H2O <=> 2-Oxoglutarate + Ammonia + NADPH + H+ (R00248, EC 1.4.1.13, 1.4.1.3). Catalysed by glutamate dehydrogenase (NAD(P)+): CEW88_10440; glutamate synthase (NADPH) large chain: CEW88_14580; glutamate synthase (NADPH) small chain: CEW88_14570.
* L-Glutamine + 2-Oxoglutarate => L-Glutamate. 2 L-Glutamate + NADP+ <=> L-Glutamine + 2-Oxoglutarate + NADPH + H+ (R00114, EC 1.4.1.13). Catalysed by glutamate synthase (NADPH) large chain: CEW88_14580; glutamate synthase (NADPH) small chain: CEW88_14570.
* L-Glutamate => L-Glutamine. ATP + L-Glutamate + Ammonia <=> ADP + Orthophosphate + L-Glutamine (R00253, EC 6.3.1.2). Catalysed by glutamine synthetase: CEW88_03465, CEW88_03475, CEW88_04300, glnA (CEW88_06095).
* L-Glutamine => Ammonia + L-Glutamate. L-Glutamine + H2O <=> L-Glutamate + Ammonia (R00256, EC 3.5.1.2, 6.3.5.5). Catalysed by carbamoyl-phosphate synthase large subunit: CEW88_12835; carbamoyl-phosphate synthase small subunit: CEW88_13815; phosphoribosylformylglycinamidine synthase subunit PurQ / glutaminase: CEW88_08310.
* L-Glutamine => Carbamoyl phosphate. 2 ATP + L-Glutamine + HCO3- + H2O <=> 2 ADP + Orthophosphate + L-Glutamate + Carbamoyl phosphate (R00575, EC 6.3.5.5). Catalysed by carbamoyl-phosphate synthase large subunit: CEW88_12835; carbamoyl-phosphate synthase small subunit: CEW88_13815.
* L-Glutamine => D-Glucosamine 6-phosphate. L-Glutamine + D-Fructose 6-phosphate <=> L-Glutamate + D-Glucosamine 6-phosphate (R00768, EC 2.6.1.16). Catalysed by glutamine---fructose-6-phosphate transaminase (isomerizing): glmS (CEW88_09310).
* L-Glutamine => 5-Phosphoribosylamine. 5-Phosphoribosylamine + Diphosphate + L-Glutamate <=> L-Glutamine + 5-Phospho-alpha-D-ribose 1-diphosphate + H2O (R01072, EC 2.4.2.14). Catalysed by amidophosphoribosyltransferase: CEW88_17730.
* (S)-1-Pyrroline-5-carboxylate <=> L-Glutamate. (S)-1-Pyrroline-5-carboxylate + NAD+ + 2 H2O <=> L-Glutamate + NADH + H+ (R00707, EC 1.2.1.88). Catalysed by RHH-type transcriptional regulator, proline utilization regulon repressor / proline dehydrogenase / delta 1-pyrroline-5-carboxylate dehydrogenase: CEW88_11680.
* (S)-1-Pyrroline-5-carboxylate <=> L-Glutamate. (S)-1-Pyrroline-5-carboxylate + NADP+ + 2 H2O <=> L-Glutamate + NADPH + H+ (R00708, EC 1.2.1.88). Catalysed by RHH-type transcriptional regulator, proline utilization regulon repressor / proline dehydrogenase / delta 1-pyrroline-5-carboxylate dehydrogenase: CEW88_11680.
* Pyruvate => L-Alanine. L-Alanine + NAD+ + H2O <=> Pyruvate + Ammonia + NADH + H+ (R00396, EC 1.4.1.1). Catalysed by alanine dehydrogenase: ald (CEW88_10585).
* L-Alanine => Pyruvate. L-Alanine + Glyoxylate <=> Pyruvate + Glycine (R00369, EC 2.6.1.44). Catalysed by alanine-glyoxylate transaminase / serine-glyoxylate transaminase / serine-pyruvate transaminase: CEW88_09915, CEW88_19990.
* L-Aspartate <=> Oxaloacetate. L-Aspartate + 2-Oxoglutarate <=> Oxaloacetate + L-Glutamate (R00355, EC 2.6.1.1). Catalysed by aspartate aminotransferase: CEW88_15195; aspartate aminotransferase: CEW88_14530.
* L-Aspartate => Oxaloacetate. L-Aspartate + H2O + Oxygen <=> Oxaloacetate + Ammonia + Hydrogen peroxide (R00357, EC 1.4.3.16). Catalysed by L-aspartate oxidase: CEW88_22680.
* L-Asparagine => L-Aspartate. L-Asparagine + H2O <=> L-Aspartate + Ammonia (R00485, EC 3.5.1.1). Catalysed by L-asparaginase: CEW88_17035; L-asparaginase / beta-aspartyl-peptidase: CEW88_19810, CEW88_20045.
* L-Aspartate <=> D-Aspartate (R00491, EC 5.1.1.13). Catalysed by aspartate racemase: CEW88_05745.
* L-Aspartate => N6-(1,2-Dicarboxyethyl)-AMP. GTP + IMP + L-Aspartate <=> GDP + Orthophosphate + N6-(1,2-Dicarboxyethyl)-AMP (R01135, EC 6.3.4.4). Catalysed by adenylosuccinate synthase: CEW88_04745.
* N6-(1,2-Dicarboxyethyl)-AMP => Fumarate. N6-(1,2-Dicarboxyethyl)-AMP <=> Fumarate + AMP (R01083, EC 4.3.2.2). Catalysed by adenylosuccinate lyase: CEW88_07875.
* L-Aspartate => N-Carbamoyl-L-aspartate. Carbamoyl phosphate + L-Aspartate <=> Orthophosphate + N-Carbamoyl-L-aspartate (R01397, EC 2.1.3.2). Catalysed by aspartate carbamoyltransferase catalytic subunit: CEW88_02060.
* L-Aspartate => N-(L-Arginino)succinate. ATP + L-Citrulline + L-Aspartate <=> AMP + Diphosphate + N-(L-Arginino)succinate (R01954, EC 6.3.4.5). Catalysed by argininosuccinate synthase: CEW88_00525.
* N-(L-Arginino)succinate => Fumarate. N-(L-Arginino)succinate <=> Fumarate + L-Arginine (R01086, EC 4.3.2.1). Catalysed by argininosuccinate lyase: argH (CEW88_01110), argH (CEW88_15835).
